One subsystem of EMBL GEMs Rubellimicrobium mesophilum DSM 19309, a genome-scale metabolic model of Rubellimicrobium mesophilum DSM 19309: 16 reactions and 15 genes.
The model file names no subsystems; reactions are grouped by the subsystem or pathway that their identifiers have in BiGG, VMH, KEGG or MetaCyc, so a group may be only a fragment of its pathway.

1. Acetolactate synthase, EC 2.2.1.6
   H+ + 2 Pyruvate → (S)-2-Acetolactate + CO2  (cytosol)
   Genes: WP_037278480.1

2. Ketol-acid reductoisomerase (2,3-dihydroxy-3-methylbutanoate), EC 1.1.1.86
   (R)-2,3-Dihydroxy-3-methylbutanoate + Nicotinamide adenine dinucleotide phosphate ⇌ (S)-2-Acetolactate + H+ + Nicotinamide adenine dinucleotide phosphate - reduced  (cytosol)
   Genes: WP_037281173.1

3. Dihydroxy-acid dehydratase (2,3-dihydroxy-3-methylbutanoate), EC 4.2.1.9
   (R)-2,3-Dihydroxy-3-methylbutanoate → 3-Methyl-2-oxobutanoate + H2O  (cytosol)
   Genes: WP_037281442.1 or WP_037284149.1 or WP_082484131.1

4. 2-isopropylmalate synthase, EC 2.3.3.13
   3-Methyl-2-oxobutanoate + Acetyl-CoA + H2O → 3-Carboxy-3-hydroxy-4-methylpentanoate + Coenzyme A + H+  (cytosol)
   Genes: WP_037277256.1 or WP_037281038.1

5. 2-isopropylmalate hydratase, EC 4.2.1.33
   2-Isopropylmaleate + H2O ⇌ 3-Carboxy-3-hydroxy-4-methylpentanoate  (cytosol)
   Genes: WP_037279399.1 or (WP_037279298.1 and WP_037279399.1)

6. Valine transaminase, EC 2.6.1.6
   2-Oxoglutarate + L-Valine ⇌ 3-Methyl-2-oxobutanoate + L-Glutamate  (cytosol)
   Genes: WP_037278074.1 or WP_051521593.1

7. Isoleucine transaminase, EC 2.6.1.42
   2-Oxoglutarate + L-Isoleucine ⇌ (S)-3-Methyl-2-oxopentanoate + L-Glutamate  (cytosol)
   Genes: WP_037278074.1

8. Leucine transaminase, EC 2.6.1.67
   2-Oxoglutarate + L-Leucine ⇌ 4-Methyl-2-oxopentanoate + L-Glutamate  (cytosol)
   Genes: WP_037278074.1 or WP_051521593.1

9. Leucine transaminase (irreversible), EC 2.6.1.67
   4-Methyl-2-oxopentanoate + L-Glutamate → 2-Oxoglutarate + L-Leucine  (cytosol)
   Genes: WP_037278074.1 or WP_037281952.1

10. 3-isopropylmalate dehydrogenase, EC 1.1.1.85
   3-Carboxy-2-hydroxy-4-methylpentanoate + Nicotinamide adenine dinucleotide → 3-Carboxy-4-methyl-2-oxopentanoate + H+ + Nicotinamide adenine dinucleotide - reduced  (cytosol)
   Genes: WP_051521117.1

11. 2-Oxo-4-methyl-3-carboxypentanoate decarboxylation, EC 1.1.1.85
   3-Carboxy-4-methyl-2-oxopentanoate + H+ → 4-Methyl-2-oxopentanoate + CO2  (cytosol)
   Genes: none (spontaneous)

12. 3-isopropylmalate dehydratase, EC 4.2.1.33
   3-Carboxy-2-hydroxy-4-methylpentanoate ⇌ 2-Isopropylmaleate + H2O  (cytosol)
   Genes: WP_037279399.1 or (WP_037279298.1 and WP_037279399.1)

13. L-threonine deaminase, EC 4.3.1.19
   L-Threonine → 2-Oxobutanoate + Ammonium  (cytosol)
   Genes: WP_037279967.1 or WP_037282896.1

14. 2-aceto-2-hydroxybutanoate synthase, EC 2.2.1.6
   2-Oxobutanoate + H+ + Pyruvate → (S)-2-Aceto-2-hydroxybutanoate + CO2  (cytosol)

15. Ketol-acid reductoisomerase (2-Acetolactate), EC 1.1.1.86
   (S)-2-Aceto-2-hydroxybutanoate + H+ + Nicotinamide adenine dinucleotide phosphate - reduced ⇌ (R)-2,3-Dihydroxy-3-methylpentanoate + Nicotinamide adenine dinucleotide phosphate  (cytosol)
   Genes: WP_037281173.1

16. Dihydroxy-acid dehydratase (2,3-dihydroxy-3-methylpentanoate), EC 4.2.1.9
   (R)-2,3-Dihydroxy-3-methylpentanoate → (S)-3-Methyl-2-oxopentanoate + H2O  (cytosol)
   Genes: WP_037281442.1 or WP_037284149.1 or WP_082484131.1

Subsystem: Valine, leucine, and isoleucine metabolism